Carbohydrate metabolism > nucleotide sugar biosynthesis > GDP-L-fucose biosynthesis > de novo biosynthesis > GDP-L-fucose synthase
Ceratophyllum demersum, MapMan bin assignment (PLAZA 5.0)

Identifier: 3.13.2.1.2
Parent bin: Carbohydrate metabolism > nucleotide sugar biosynthesis > GDP-L-fucose biosynthesis > de novo biosynthesis

Genes assigned to this bin (2):
- CDE11G1052
- CDE11G1252
